Urea degradation in Micromonospora rosaria

Class: Nitrogen metabolism. Proteins placed by automatic annotation (unreviewed entries).

Sub-pathway: CO(2) and NH(3) from urea (urease route)
Step 1 of 1: urease (EC 3.5.1.5). Genes: ureB (AWW66_17320, A0A136PQJ5), ureC (AWW66_17325, A0A136PQK9), ureA (AWW66_17315, A0A136PQM2)
  urea + 2 H2O + H(+) = hydrogencarbonate + 2 NH4(+) [RHEA:20557]
